# Nicotinate and nicotinamide metabolism - Gluconobacter japonicus
KEGG pathway gjo00760
Organism: Gluconobacter japonicus (Prokaryotes > Bacteria > Alphaproteobacteria > Gluconobacter)
The steps and any description are KEGG's general ones. This genome's genes are matched to them by orthology.
Only part of this genome's gene assignments is listed here.
Class: Metabolism > Metabolism of cofactors and vitamins

Reactions
* Nicotinate D-ribonucleotide <=> Deamino-NAD+. ATP + Nicotinate D-ribonucleotide <=> Diphosphate + Deamino-NAD+ (R03005, EC 2.7.7.18). Catalysed by nicotinate-nucleotide adenylyltransferase: ACQW08_12055.
* Deamino-NAD+ => Nicotinate D-ribonucleotide. Deamino-NAD+ + H2O <=> AMP + Nicotinate D-ribonucleotide (R03004, EC 3.6.1.9). Catalysed by nucleoside triphosphate diphosphatase: mazG (ACQW08_00800).
* NAD+ => Nicotinamide D-ribonucleotide. NAD+ + H2O <=> AMP + Nicotinamide D-ribonucleotide (R00103, EC 3.6.1.9). Catalysed by nucleoside triphosphate diphosphatase: mazG.
* Nicotinamide D-ribonucleotide <=> NAD+. ATP + Nicotinamide D-ribonucleotide <=> Diphosphate + NAD+ (R00137, EC 2.7.7.18). Catalysed by nicotinate-nucleotide adenylyltransferase: ACQW08_12055.
